One subsystem of AGORA2 Prevotella bivia DSM 20514, a genome-scale metabolic model of Prevotella bivia DSM 20514, version 2.01: 9 reactions and 3 genes.
Reactions are grouped by the subsystem they have in other AGORA2 strains.

1. Glycerone Phosphate Phosphohydrolase (Fostamatinib), periplasmatic
   O2 [periplasm] + R788 (Fostamatinib) [periplasm] -> CO2 [periplasm] + H+ [cytoplasm] + phosphate [cytoplasm] + R406 [periplasm]

2. Chloramphenicol Microbiota nitroreduction
   Chloramphenicol + H+ + NADPH <-> H2O + NADP+ + Nitrosochloramphenicol  (cytoplasm)
   Genes: 868129.3.797.peg

3. Clonazepam Microbiota nitroreduction
   Clonazepam + 3 H+ + 3 NADPH <-> 7-Aminoclonazepam + 2 H2O + 3 NADP+  (cytoplasm)
   Genes: 868129.3.797.peg

4. Cytidine Deaminase (Gemcitabine)
   Gemcitabine + H2O + H+ -> 2,2-Difluorodeoxyuridine + Ammonium  (cytoplasm)
   Genes: 868129.3.1125.peg

5. B-Galactosidase (Lactulose), Extracellular, periplasmatic
   H2O + Lactulose -> D-Fructose + D-Galactose  (periplasm)

6. H+/K+ Gastric/Non-Gastric P-ATPase And ABC ATPase, periplasmatic, EC 3.6.3.10, 3.6.3.12
   ATP [cytoplasm] + H2O [cytoplasm] + potassium [periplasm] -> ADP [cytoplasm] + H+ [periplasm] + potassium [cytoplasm] + phosphate [cytoplasm]

7. Nitrazepam Microbiota nitroreduction
   3 H+ + 3 NADPH + Nitrazepam, Benzalin, Neozepam <-> 7-Amino Nitrozepam + 2 H2O + 3 NADP+  (cytoplasm)
   Genes: 868129.3.797.peg

8. Pyrimidine-Nucleoside Phosphorylase (Brivudine)
   2 Brivudine + O2 + 2 phosphate -> 2 (E)-5-(2-Bromovinyl)Uracil + 2 alpha-D-Ribose 1-phosphate  (cytoplasm)
   Genes: 868129.3.2152_17.peg

9. Pyrimidine-Nucleoside Phosphorylase (Sorivudine)
   phosphate + Sorivudine -> (E)-5-(2-Bromovinyl)Uracil + alpha-D-Ribose 1-phosphate  (cytoplasm)
   Genes: 868129.3.2152_17.peg

Subsystem: Drug metabolism